TCA cycle in Actinomadura hibisca NBRC 15177
Subsystem of EMBL GEMs Actinomadura hibisca NBRC 15177, a genome-scale metabolic model of Actinomadura hibisca NBRC 15177. It holds 4 reactions and 6 genes.
The model file names no subsystems; reactions are grouped by the subsystem or pathway that their identifiers have in BiGG, VMH, KEGG or MetaCyc, so a group may be only a fragment of its pathway.

1. 2-oxoglutarate synthase (rev), EC 1.2.7.3
   2-Oxoglutarate + CoA + H+ + Oxidized ferredoxin -> CO2 + Succinyl-CoA + Reduced ferredoxin  (cytosol)

2. Pyruvate carboxylase, EC 6.4.1.1
   ATP + Bicarbonate + Pyruvate -> ADP + H+ + Oxaloacetate + Phosphate  (cytosol)
   Genes: WP_067482286.1 or WP_067485741.1 or WP_067488446.1

3. Pyruvate dehydrogenase (dihydrolipoamide dehydrogenase) reversible, EC 1.8.1.4
   NAD+ + Dihydrolipoamide -> H+ + NADH + Lipoamide  (cytosol)
   Genes: WP_067490089.1 or (WP_067476797.1 and WP_067490943.1)

4. Oxoglutarate dehydrogenase (lipoamide), EC 1.2.4.2
   2-Oxoglutarate + H+ + Lipoamide <-> CO2 + S Succinyldihydrolipoamide  (cytosol)